A KEGG organism pathway
Organism: Amycolatopsis rhizosphaerihabitans (Prokaryotes > Bacteria > Actinomycetota > Amycolatopsis)
The steps and any description are KEGG's general ones. This genome's genes are matched to them by orthology.
Only part of this genome's gene assignments is listed here.

Reactions
  dTDP-glucose => dTDP-4-oxo-6-deoxy-D-glucose. dTDP-glucose <=> dTDP-4-oxo-6-deoxy-D-glucose + H2O (R06513, EC 4.2.1.46). Catalysed by dTDP-glucose 4,6-dehydratase: rfbB (AB5I40_21600).

Name of this pathway: Biosynthesis of vancomycin group antibiotics - Amycolatopsis rhizosphaerihabitans
KEGG pathway arhi01055
Class: Metabolism > Metabolism of terpenoids and polyketides
